Pathway: Steroid degradation - Arthrobacter zhangbolii
KEGG pathway azh00984
Organism: Arthrobacter zhangbolii (Prokaryotes > Bacteria > Actinomycetota > Arthrobacter)
The steps and any description are KEGG's general ones. This genome's genes are matched to them by orthology.
Only part of this genome's gene assignments is listed here.
Class: Metabolism > Xenobiotics biodegradation and metabolism

[Reactions]
- 3-[(3aS,4S,5R,7aS)-5-Hydroxy-7a-methyl-1-oxooctahydro-1H-inden-4-yl]-3-oxopropanoyl-CoA => Acetyl-CoA + (3aS,4S,5R,7aS)-5-Hydroxy-7a-methyl-1-oxooctahydro-1H-indene-4-carboxyl-CoA. 3-[(3aS,4S,5R,7aS)-5-Hydroxy-7a-methyl-1-oxooctahydro-1H-inden-4-yl]-3-oxopropanoyl-CoA + CoA <=> (3aS,4S,5R,7aS)-5-Hydroxy-7a-methyl-1-oxooctahydro-1H-indene-4-carboxyl-CoA + Acetyl-CoA (R13479, EC 2.3.1.16). Catalysed by acetyl-CoA acyltransferase: MUK71_07135.
- 9-Carboxy-6-methyl-3,7-dioxononanoyl-CoA => Acetyl-CoA + 7-Carboxy-4-methyl-5-oxoheptanoyl-CoA. 9-Carboxy-6-methyl-3,7-dioxononanoyl-CoA + CoA <=> 7-Carboxy-4-methyl-5-oxoheptanoyl-CoA + Acetyl-CoA (R13483, EC 2.3.1.16). Catalysed by acetyl-CoA acyltransferase: MUK71_07135.
- 3,24-Dioxocholest-4-en-26-oyl-CoA => Propanoyl-CoA + 3-Oxochol-4-en-24-oyl-CoA. 3,24-Dioxocholest-4-en-26-oyl-CoA + CoA <=> 3-Oxochol-4-en-24-oyl-CoA + Propanoyl-CoA (R13467, EC 2.3.1.16). Catalysed by acetyl-CoA acyltransferase: MUK71_07135.
- 3,22-Dioxochol-4-en-24-oyl-CoA => Acetyl-CoA + 3-Oxopregnene-20-carboxyl-CoA. 3,22-Dioxochol-4-en-24-oyl-CoA + CoA <=> 3-Oxopregnene-20-carboxyl-CoA + Acetyl-CoA (R13471, EC 2.3.1.16). Catalysed by acetyl-CoA acyltransferase: MUK71_07135.
